Steroid degradation - Anatilimnocola aggregata
KEGG pathway aagg00984
Organism: Anatilimnocola aggregata (Prokaryotes > Bacteria > Planctomycetota > Anatilimnocola)
The steps and any description are KEGG's general ones. This genome's genes are matched to them by orthology.
Class: Metabolism > Xenobiotics biodegradation and metabolism

Reactions:
3-[(3aS,4S,5R,7aS)-5-Hydroxy-7a-methyl-1-oxooctahydro-1H-inden-4-yl]-3-oxopropanoyl-CoA => Acetyl-CoA + (3aS,4S,5R,7aS)-5-Hydroxy-7a-methyl-1-oxooctahydro-1H-indene-4-carboxyl-CoA. 3-[(3aS,4S,5R,7aS)-5-Hydroxy-7a-methyl-1-oxooctahydro-1H-inden-4-yl]-3-oxopropanoyl-CoA + CoA <=> (3aS,4S,5R,7aS)-5-Hydroxy-7a-methyl-1-oxooctahydro-1H-indene-4-carboxyl-CoA + Acetyl-CoA (R13479, EC 2.3.1.16). Catalysed by acetyl-CoA acyltransferase: fadA (ETAA8_12130).
9-Carboxy-6-methyl-3,7-dioxononanoyl-CoA => Acetyl-CoA + 7-Carboxy-4-methyl-5-oxoheptanoyl-CoA. 9-Carboxy-6-methyl-3,7-dioxononanoyl-CoA + CoA <=> 7-Carboxy-4-methyl-5-oxoheptanoyl-CoA + Acetyl-CoA (R13483, EC 2.3.1.16). Catalysed by acetyl-CoA acyltransferase: fadA.
3,24-Dioxocholest-4-en-26-oyl-CoA => Propanoyl-CoA + 3-Oxochol-4-en-24-oyl-CoA. 3,24-Dioxocholest-4-en-26-oyl-CoA + CoA <=> 3-Oxochol-4-en-24-oyl-CoA + Propanoyl-CoA (R13467, EC 2.3.1.16). Catalysed by acetyl-CoA acyltransferase: fadA.
3,22-Dioxochol-4-en-24-oyl-CoA => Acetyl-CoA + 3-Oxopregnene-20-carboxyl-CoA. 3,22-Dioxochol-4-en-24-oyl-CoA + CoA <=> 3-Oxopregnene-20-carboxyl-CoA + Acetyl-CoA (R13471, EC 2.3.1.16). Catalysed by acetyl-CoA acyltransferase: fadA.
